Coenzyme A biosynthesis in Tsukamurella tyrosinosolvens

Class: Cofactor biosynthesis. Proteins placed by automatic annotation (unreviewed entries).

Sub-pathway: CoA from (R)-pantothenate
Step 1 of 5: pantothenate kinase (EC 2.7.1.33). Genes: coaX (SAMN04489793_0808, A0A1H4MA70), coaA (SAMN04489793_1399, A0A1H4PCU6)
  (R)-pantothenate + ATP = (R)-4'-phosphopantothenate + ADP + H(+) [RHEA:16373]
Step 3 of 5: phosphopantothenoylcysteine decarboxylase (EC 4.1.1.36); phosphopantothenate--cysteine ligase (CTP) (EC 6.3.2.5). Genes: coaBC (SAMN04489793_3742, A0A1H4X693)
  N-[(R)-4-phosphopantothenoyl]-L-cysteine + H(+) = (R)-4'-phosphopantetheine + CO2 [RHEA:16793]
  (R)-4'-phosphopantothenate + L-cysteine + CTP = N-[(R)-4-phosphopantothenoyl]-L-cysteine + CMP + diphosphate + H(+) [RHEA:19397]
Step 4 of 5: pantetheine-phosphate adenylyltransferase (EC 2.7.7.3). Genes: coaD (SAMN04489793_1932, A0A1H4R4N3)
  (R)-4'-phosphopantetheine + ATP + H(+) = 3'-dephospho-CoA + diphosphate [RHEA:19801]
Step 5 of 5: dephospho-CoA kinase (EC 2.7.1.24). Genes: coaE (SAMN04489793_3499, A0A1H4WBW8)
  3'-dephospho-CoA + ATP = ADP + CoA + H(+) [RHEA:18245]
